Organism: Streptomyces longwoodensis. Proteins placed by automatic annotation (unreviewed entries).

Sub-pathway: D-fructose 6-phosphate from N-acetylneuraminate
Step 5 of 5: glucosamine-6-phosphate deaminase (EC 3.5.99.6). Genes: nagB (AQJ30_22280, A0A101QUT0)
  alpha-D-glucosamine 6-phosphate + H2O = beta-D-fructose 6-phosphate + NH4(+) [RHEA:12172]

Pathway: N-acetylneuraminate degradation (amino-sugar metabolism) in Streptomyces longwoodensis.
